One subsystem of EMBL GEMs Roseisalinus antarcticus CECT 7023, a genome-scale metabolic model of Roseisalinus antarcticus CECT 7023: 3 reactions and 3 genes.
The model file names no subsystems; reactions are grouped by the subsystem or pathway that their identifiers have in BiGG, VMH, KEGG or MetaCyc, so a group may be only a fragment of its pathway.

- Choline + NAD+ -> Betaine aldehyde + H+ + NADH in the cytosol. Choline dehydrogenase (EC 1.1.1.1), encoded by WP_085877713.1 or WP_085878193.1.
- D-Alanine + H2O + O2 -> Hydrogen peroxide + Ammonium + Pyruvate in the cytosol. D amino acid oxidase (EC 1.4.3.3), encoded by WP_085880419.1.
- L-Alanine + Reduced glutathione -> Cys-Gly + 5 L Glutamyl L alanine in the cytosol. G glutamyltransferase (EC 2.3.2.2), no gene assigned.

Genes: WP_085877713.1, WP_085878193.1, WP_085880419.1

Subsystem: Other Amino Acid Metabolism